Organism: Glycine max
Source: MapMan bin assignment (PLAZA 5.0)

Genes assigned to this bin (1):
- LOC100792003 (deoxycytidylate deaminase)

MapMan bin: Nucleotide metabolism > deoxynucleotides > catabolism > dCMP deaminase
Identifier: 6.3.3.1
Parent bin: Nucleotide metabolism > deoxynucleotides > catabolism
